Organism: Setaria italica
Source: MapMan bin assignment (PLAZA 5.0)

Acyl carrier protein (5):
Seita.2G290900, Seita.3G346000, Seita.6G240000, Seita.8G133500, Seita.9G004800

Ketoacyl-ACP (ptKAS) activities (7):
Seita.2G389400, Seita.2G416100, Seita.4G040200, Seita.7G112600, Seita.7G259500, Seita.9G371500, Seita.9G420600

Hydroxyacyl-ACP dehydratase (2):
Seita.3G229100, Seita.6G021700

Ketoacyl-ACP reductase (5):
Seita.1G166400, Seita.3G087000, Seita.4G256200, Seita.6G250000, Seita.6G255800

Enoyl-ACP reductase (2):
Seita.6G113700, Seita.2G159500

Elongation of exogenous chains (1):
Seita.9G013500

Termination of chains (4):
Seita.4G226300 Seita.4G031400 Seita.2G108900 Seita.2G264600

MapMan bin: Lipid metabolism > fatty acid biosynthesis > plastidial fatty acid synthase (ptFAS) system
Identifier: 5.1.4
Parent bin: Lipid metabolism > fatty acid biosynthesis
Child terms with annotated genes: Lipid metabolism > fatty acid biosynthesis > plastidial fatty acid synthase (ptFAS) system > acyl carrier protein (ptACP) (5); Lipid metabolism > fatty acid biosynthesis > plastidial fatty acid synthase (ptFAS) system > ketoacyl-ACP synthase (ptKAS) activities (7); Lipid metabolism > fatty acid biosynthesis > plastidial fatty acid synthase (ptFAS) system > hydroxyacyl-ACP dehydratase (ptHD) (2); Lipid metabolism > fatty acid biosynthesis > plastidial fatty acid synthase (ptFAS) system > ketoacyl-ACP reductase (KAR) (5); Lipid metabolism > fatty acid biosynthesis > plastidial fatty acid synthase (ptFAS) system > enoyl-ACP reductase (ER) (2); Lipid metabolism > fatty acid biosynthesis > plastidial fatty acid synthase (ptFAS) system > elongation of exogenous fatty acid chains (1); Lipid metabolism > fatty acid biosynthesis > plastidial fatty acid synthase (ptFAS) system > termination of fatty acid chains (4)
